IMP biosynthesis via de novo pathway in Butyricicoccus pullicaecorum 1.2

Class: Purine metabolism. Proteins placed by automatic annotation (unreviewed entries).

Sub-pathway: N(1)-(5-phospho-D-ribosyl)glycinamide from 5-phospho-alpha-D-ribose 1-diphosphate
Step 1 of 2: amidophosphoribosyltransferase (EC 2.4.2.14). Genes: purF (HMPREF1526_02132, R8VTM9)
  5-phospho-beta-D-ribosylamine + L-glutamate + diphosphate = 5-phospho-alpha-D-ribose 1-diphosphate + L-glutamine + H2O [RHEA:14905]
Step 2 of 2: phosphoribosylamine--glycine ligase (EC 6.3.4.13). Genes: purD (HMPREF1526_02126, R8VUE9)
  5-phospho-beta-D-ribosylamine + glycine + ATP = N(1)-(5-phospho-beta-D-ribosyl)glycinamide + ADP + phosphate + H(+) [RHEA:17453]

Sub-pathway: N(2)-formyl-N(1)-(5-phospho-D-ribosyl)glycinamide from N(1)-(5-phospho-D-ribosyl)glycinamide (10-formyl THF route)
Step 1 of 1: phosphoribosylglycinamide formyltransferase 1 (EC 2.1.2.2). Genes: purN (HMPREF1526_02130, R8VU74)
  N(1)-(5-phospho-beta-D-ribosyl)glycinamide + (6R)-10-formyltetrahydrofolate = N(2)-formyl-N(1)-(5-phospho-beta-D-ribosyl)glycinamide + (6S)-5,6,7,8-tetrahydrofolate + H(+) [RHEA:15053]

Sub-pathway: 5-amino-1-(5-phospho-D-ribosyl)imidazole from N(2)-formyl-N(1)-(5-phospho-D-ribosyl)glycinamide
Step 2 of 2: phosphoribosylformylglycinamidine cyclo-ligase (EC 6.3.3.1). Genes: purM (HMPREF1526_02131, R8VUF5)
  2-formamido-N(1)-(5-O-phospho-beta-D-ribosyl)acetamidine + ATP = 5-amino-1-(5-phospho-beta-D-ribosyl)imidazole + ADP + phosphate + H(+) [RHEA:23032]

Sub-pathway: 5-amino-1-(5-phospho-D-ribosyl)imidazole-4-carboxylate from 5-amino-1-(5-phospho-D-ribosyl)imidazole (N5-CAIR route)
Step 2 of 2: 5-(carboxyamino)imidazole ribonucleotide mutase (EC 5.4.99.18). Genes: purE (HMPREF1526_02134, R8VYV6)
  5-carboxyamino-1-(5-phospho-D-ribosyl)imidazole + H(+) = 5-amino-1-(5-phospho-D-ribosyl)imidazole-4-carboxylate [RHEA:13193]

Sub-pathway: 5-amino-1-(5-phospho-D-ribosyl)imidazole-4-carboxamide from 5-amino-1-(5-phospho-D-ribosyl)imidazole-4-carboxylate
Step 1 of 2: phosphoribosylaminoimidazolesuccinocarboxamide synthase (EC 6.3.2.6). Genes: purC (HMPREF1526_02133, R8VV18)
  5-amino-1-(5-phospho-D-ribosyl)imidazole-4-carboxylate + L-aspartate + ATP = (2S)-2-[5-amino-1-(5-phospho-beta-D-ribosyl)imidazole-4-carboxamido]succinate + ADP + phosphate + 2 H(+) [RHEA:22628]
Step 2 of 2: adenylosuccinate lyase (EC 4.3.2.2). Genes: HMPREF1526_00443 (R8W998)
  N(6)-(1,2-dicarboxyethyl)-AMP = fumarate + AMP [RHEA:16853]
  (2S)-2-[5-amino-1-(5-phospho-beta-D-ribosyl)imidazole-4-carboxamido]succinate = 5-amino-1-(5-phospho-beta-D-ribosyl)imidazole-4-carboxamide + fumarate [RHEA:23920]
